3-deoxy-D-manno-octulosonate biosynthesis in Lampropedia puyangensis

Class: Carbohydrate biosynthesis. Proteins placed by automatic annotation (unreviewed entries).

Sub-pathway: 3-deoxy-D-manno-octulosonate from D-ribulose 5-phosphate
Step 2 of 3: 3-deoxy-8-phosphooctulonate synthase (EC 2.5.1.55). Genes: kdsA (E9531_08335, A0A4S8F4I2)
  D-arabinose 5-phosphate + phosphoenolpyruvate + H2O = 3-deoxy-alpha-D-manno-2-octulosonate-8-phosphate + phosphate [RHEA:14053]
